Organism: Leptospira kanakyensis. Proteins placed by automatic annotation (unreviewed entries).

Sub-pathway: L-tryptophan from chorismate
Step 2 of 5: anthranilate phosphoribosyltransferase (EC 2.4.2.18). Genes: trpD (EHQ18_06540, A0A6N4Q6F2)
  N-(5-phospho-beta-D-ribosyl)anthranilate + diphosphate = 5-phospho-alpha-D-ribose 1-diphosphate + anthranilate [RHEA:11768]
Step 3 of 5: phosphoribosylanthranilate isomerase (EC 5.3.1.24). Genes: trpF (EHQ18_17130, A0A6N4Q8S6)
  N-(5-phospho-beta-D-ribosyl)anthranilate = 1-(2-carboxyphenylamino)-1-deoxy-D-ribulose 5-phosphate [RHEA:21540]
Step 4 of 5: indole-3-glycerol-phosphate synthase (EC 4.1.1.48). Genes: trpC (EHQ18_19225, A0A6N4PRS1)
  1-(2-carboxyphenylamino)-1-deoxy-D-ribulose 5-phosphate + H(+) = (1S,2R)-1-C-(indol-3-yl)glycerol 3-phosphate + CO2 + H2O [RHEA:23476]
Step 5 of 5: tryptophan synthase (EC 4.2.1.20). Genes: trpB (EHQ18_01310, A0A6N4Q837), trpA (EHQ18_01315, A0A6N4QNJ8)
  (1S,2R)-1-C-(indol-3-yl)glycerol 3-phosphate + L-serine = D-glyceraldehyde 3-phosphate + L-tryptophan + H2O [RHEA:10532]

Pathway: L-tryptophan biosynthesis (amino-acid biosynthesis) in Leptospira kanakyensis.
